Protein translocation > nucleus > nucleocytoplasmic transport > nuclear pore complex (NPC) > outer ring
Eragrostis curvula, MapMan bin assignment (PLAZA 5.0)

Identifier: 23.5.1.1.1
Parent bin: Protein translocation > nucleus > nucleocytoplasmic transport > nuclear pore complex (NPC)
Child terms with annotated genes: Protein translocation > nucleus > nucleocytoplasmic transport > nuclear pore complex (NPC) > outer ring > scaffold nucleoporin (NUP160) (1); Protein translocation > nucleus > nucleocytoplasmic transport > nuclear pore complex (NPC) > outer ring > scaffold nucleoporin (ELYS) (1); Protein translocation > nucleus > nucleocytoplasmic transport > nuclear pore complex (NPC) > outer ring > scaffold nucleoporin (NUP107) (2); Protein translocation > nucleus > nucleocytoplasmic transport > nuclear pore complex (NPC) > outer ring > scaffold nucleoporin (NUP133) (1); Protein translocation > nucleus > nucleocytoplasmic transport > nuclear pore complex (NPC) > outer ring > scaffold nucleoporin (NUP96/MOS3) (1); Protein translocation > nucleus > nucleocytoplasmic transport > nuclear pore complex (NPC) > outer ring > scaffold nucleoporin (NUP75/85) (1); Protein translocation > nucleus > nucleocytoplasmic transport > nuclear pore complex (NPC) > outer ring > scaffold nucleoporin (NUP43) (2); Protein translocation > nucleus > nucleocytoplasmic transport > nuclear pore complex (NPC) > outer ring > scaffold nucleoporin (SEH1) (2); Protein translocation > nucleus > nucleocytoplasmic transport > nuclear pore complex (NPC) > outer ring > scaffold nucleoporin (ALADIN) (4); Protein translocation > nucleus > nucleocytoplasmic transport > nuclear pore complex (NPC) > outer ring > scaffold nucleoporin (RAE1) (3)

Protein translocation > nucleus > nucleocytoplasmic transport > nuclear pore complex (NPC) > outer ring > scaffold nucleoporin (NUP160) (1):
EJB05_25294

Protein translocation > nucleus > nucleocytoplasmic transport > nuclear pore complex (NPC) > outer ring > scaffold nucleoporin (ELYS) (1):
EJB05_04635

Protein translocation > nucleus > nucleocytoplasmic transport > nuclear pore complex (NPC) > outer ring > scaffold nucleoporin (NUP107) (2):
EJB05_26300 EJB05_26325

Protein translocation > nucleus > nucleocytoplasmic transport > nuclear pore complex (NPC) > outer ring > scaffold nucleoporin (NUP133) (1):
EJB05_07475

Protein translocation > nucleus > nucleocytoplasmic transport > nuclear pore complex (NPC) > outer ring > scaffold nucleoporin (NUP96/MOS3) (1):
EJB05_07869

Protein translocation > nucleus > nucleocytoplasmic transport > nuclear pore complex (NPC) > outer ring > scaffold nucleoporin (NUP75/85) (1):
EJB05_17006

Protein translocation > nucleus > nucleocytoplasmic transport > nuclear pore complex (NPC) > outer ring > scaffold nucleoporin (NUP43) (2):
EJB05_08653, EJB05_55912

Protein translocation > nucleus > nucleocytoplasmic transport > nuclear pore complex (NPC) > outer ring > scaffold nucleoporin (SEH1) (2):
EJB05_17797, EJB05_51243

Protein translocation > nucleus > nucleocytoplasmic transport > nuclear pore complex (NPC) > outer ring > scaffold nucleoporin (ALADIN) (4):
EJB05_02101, EJB05_29697, EJB05_51876, EJB05_53796

Protein translocation > nucleus > nucleocytoplasmic transport > nuclear pore complex (NPC) > outer ring > scaffold nucleoporin (RAE1) (3):
EJB05_51946, EJB05_51960, EJB05_09474
